# Protein translocation > peroxisome > importomer translocation system > receptor monoubiquitination system > ubiquitin ligase component Pex12

Organism: Utricularia gibba
Source: MapMan bin assignment (PLAZA 5.0)

Genes assigned to this bin (1):
- unitig_899.g15065

Identifier: 23.4.1.3.2
Parent bin: Protein translocation > peroxisome > importomer translocation system > receptor monoubiquitination system
